Herpes simplex virus 1 infection - Egretta garzetta (little egret)
KEGG pathway egz05168
Organism: Egretta garzetta (little egret) (Eukaryotes > Animals > Birds > other Neoaves)
Projected from a reference pathway through KEGG orthologs, so not all of it need apply to this organism.
Only part of this genome's gene assignments is listed here.
Class: Human Diseases > Infectious disease: viral

Herpes simplex virus 1(HSV-1) is a common human pathogen, which initially infects orofacial mucosal surfaces. The virus replicates in epithelial cells at these sites, causing clinically overt disease characterized by vesicular lesions. HSV-1 then penetrates to the nervous system and establishes latency in sensory neurons. Throughout the lifetime of the host, HSV-1 may reactivate from its latent state and reinitiate a lytic infection cycle. HSV-1 has developed various mechanisms to escape its host innate immune responses and increased its capacity to replicate and to persist. ICP34.5, ICP0, ICP27, Us11 and Vhs (UL41) are the proteins involved in viral interference.

Interactions and regulation (reference wiring, genes placed by orthology)
  TRAF2/TRAF5 acts indirectly on CHUK/IKBKB (phosphorylation).
  CHUK/IKBKB phosphorylates NFKBIA.
  ITGB3 activates SRC.
  SRC activates SYK.
  SYK activates CARD9.
  TLR2/104126737 [TLR2] activates MYD88.
  MYD88 activates the complex of IRAK4 + TRAF6.
  The complex of IRAK4 + TRAF6 activates CHUK and the complex of TAB1/TAB2 + MAP3K7.
  The complex of TAB1/TAB2 + MAP3K7 activates CHUK/IKBKB.
  CHUK activates IRF7.
  IRF7 induces expression of 104123041 [IFNA]/104128161 [IFNA].
  NFKB1 induces expression of BIRC2 and NFKB1.
  C3 binds C5.
  TLR3 activates TICAM1.
  TICAM1 activates the complex of IRAK4 + TRAF6.
  NFKB1 induces expression of IL1RN, 104131876 [CCL5], IL6 and IL12A/IL12B.
  RIGI activates MAVS.
  MAVS activates the complex of IRAK4 + TRAF6 and TRAF3.
  TRAF3 activates the complex of IKBKE + TBK1.
  The complex of IKBKE + TBK1 activates IRF7 by phosphorylation.
  IFIH1 activates MAVS.
  CGAS activates Cyclic GMP-AMP.
  Cyclic GMP-AMP activates STING1.
  STING1 binds TBK1.
  TBK1 activates IRF7.
  EIF2AK2 phosphorylates EIF2S1.
  PPP1CC/PPP1CB inhibits EIF2S1 by dephosphorylation.
  2-5A activates RNASEL.
  104123041 [IFNA]/104128161 [IFNA] activates IFNAR1/IFNAR2.
  IFNAR1/IFNAR2 binds JAK1/TYK2.
  JAK1/TYK2 activates STAT1 by phosphorylation.
  STAT1 induces expression of EIF2AK2.
  IFNG activates IFNGR1/IFNGR2.
  IFNGR1/IFNGR2 binds JAK1/JAK2.
  JAK1/JAK2 activates STAT1 by phosphorylation.
  104126843 [ABCB2] binds the complex of PDIA3 + CALR3.
  CD74 binds 104124734 [MHC2]/104126847 [MHC2]/104133710 [MHC2].
  SRPK1 activates SRSF2 group (SRSF2, SRSF3, SRSF5, SRSF6, SRSF4, SRSF7, 104122104 [SRSF4_5_6], 104131773 [SRSF7]) by phosphorylation.
  PIK3CA group (PIK3CA, PIK3CD, PIK3CB, PIK3R1, PIK3R3, PIK3R2) activates Phosphatidylinositol-3,4,5-trisphosphate.
  Phosphatidylinositol-3,4,5-trisphosphate activates AKT1/AKT3.
  AKT1/AKT3 inhibits the complex of TSC1 + TSC2.
  The complex of TSC1 + TSC2 inhibits RHEB.
  RHEB activates MTOR.
  MTOR inhibits EIF4EBP1.
  FASLG activates FAS.
  FAS activates FADD.
  FADD activates CASP8.
  CASP8 activates CASP3 and BID.
  BID activates BAK1.
  BAK1 activates 104126145 [CYC]/104132707 [CYC].
  104126145 [CYC]/104132707 [CYC] activates CASP9.
  CASP9 activates CASP3.
  104126570 [TNFRSF1A] indirectly activates TRADD.
  TRADD activates FADD.
  APAF1 activates CASP9.

Genes
  PIK3CA (104129991): phosphatidylinositol 4,5-bisphosphate 3-kinase catalytic subunit alpha isoform [K00922; EC 2.7.1.153]
  PIK3CD (104133065): phosphatidylinositol 4,5-bisphosphate 3-kinase catalytic subunit delta isoform [K00922; EC 2.7.1.153]
  PIK3CB (104135481): phosphatidylinositol 4,5-bisphosphate 3-kinase catalytic subunit beta isoform [K00922; EC 2.7.1.153]
  RNASEL (104132048): 2-5A-dependent ribonuclease [K01165]
  APAF1 (104132316): apoptotic protease-activating factor 1 [K02084]
  CASP3 (104129473): caspase-3 [K02187; EC 3.4.22.56]
  FADD (104124706): FAS-associated death domain protein [K02373]
  NFKB1 (104122596): LOW QUALITY PROTEIN: nuclear factor NF-kappa-B p105 subunit-like [K02580]
  PIK3R1 (104124880): phosphatidylinositol 3-kinase regulatory subunit alpha isoform X1 [K02649]
  PIK3R3 (104126253): phosphatidylinositol 3-kinase regulatory subunit gamma [K02649]
  PIK3R2 (104135641): phosphatidylinositol 3-kinase regulatory subunit beta isoform X1 [K02649]
  104126570: tumor necrosis factor receptor superfamily member 1A-like [K03158]
  TRADD (104130275): tumor necrosis factor receptor type 1-associated DEATH domain protein [K03171]
  TRAF2 (104124021): TNF receptor-associated factor 2 [K03173; EC 2.3.2.27]
  TRAF3 (104124519): TNF receptor-associated factor 3 isoform X1 [K03174]
  TRAF6 (104134046): TNF receptor-associated factor 6 isoform X1 [K03175; EC 2.3.2.27]
  EIF2S1 (104122098): eukaryotic translation initiation factor 2 subunit 1 [K03237]
  EIF2B1 (104130125): translation initiation factor eIF-2B subunit alpha [K03239]
  EIF2B5 (104122284): translation initiation factor eIF-2B subunit epsilon [K03240]
  EIF2B3 (104126289): translation initiation factor eIF-2B subunit gamma [K03241]
  EIF2B4 (104132270): translation initiation factor eIF-2B subunit delta [K03680]
  EIF2B2 (104133283): translation initiation factor eIF-2B subunit beta [K03754]
  C3 (104129973): complement C3 [K03990]
  C5 (104135229): complement component 5 [K03994]
  FASLG (104132069): tumor necrosis factor ligand superfamily member 6 [K04389]
  FAS (104129042): tumor necrosis factor receptor superfamily member 6 [K04390]
  CASP8 (104130511): caspase-8 [K04398; EC 3.4.22.61]
  CASP9 (104133155): caspase-9 [K04399; EC 3.4.22.62]
  TAB1 (104134239): TGF-beta-activated kinase 1 and MAP3K7-binding protein 1 [K04403]
  TAB2 (104133546): LOW QUALITY PROTEIN: TGF-beta-activated kinase 1 and MAP3K7-binding protein 2 [K04404]
  MAP3K7 (104135405): mitogen-activated protein kinase kinase kinase 7 isoform X1 [K04427; EC 2.7.11.25]
  JAK2 (104135381): tyrosine-protein kinase JAK2 [K04447; EC 2.7.10.2]
  AKT1 (104125648): RAC-alpha serine/threonine-protein kinase isoform X1 [K04456; EC 2.7.11.1]
  AKT3 (104131524): RAC-gamma serine/threonine-protein kinase [K04456; EC 2.7.11.1]
  CHUK (104125140): inhibitor of nuclear factor kappa-B kinase subunit alpha [K04467; EC 2.7.11.10]
  IL1RN (104132895): interleukin-1 receptor antagonist protein [K04519]
  BCL2L1 (104130016): bcl-2-like protein 1 isoform X1 [K04570]
  IFNG (104132906): interferon gamma [K04687]
  BID (104134395): BH3-interacting domain death agonist [K04726]
  MYD88 (104130985): myeloid differentiation primary response protein MyD88 [K04729]
  IRAK4 (104129331): interleukin-1 receptor-associated kinase 4 [K04733; EC 2.7.11.1]
  NFKBIA (104133251): NF-kappa-B inhibitor alpha [K04734]
  IFNAR1 (104128164): interferon alpha/beta receptor 1 [K05130]
  IFNAR2 (104128224): interferon alpha/beta receptor 2 [K05131]
  IFNGR1 (104131138): interferon gamma receptor 1 [K05132]
  IFNGR2 (104128225): interferon gamma receptor 2 [K05133]
  TLR3 (104129483): toll-like receptor 3 [K05401]
  IL6 (104126108): interleukin-6 [K05405]
  IL12A (104122263): interleukin-12 subunit alpha [K05406]
  TBK1 (104122201): serine/threonine-protein kinase TBK1 [K05410; EC 2.7.11.10]
  104123041: interferon beta-like [K05414]
  104128161: interferon epsilon-like [K05414]
  IL12B (104133653): interleukin-12 subunit beta [K05425]
  TNFSF14 (104129972): tumor necrosis factor ligand superfamily member 14 [K05477]
  104126843: ATP-binding cassette sub-family B member 9-like [K05653; EC 7.4.2.14]
  SRC (104132176): proto-oncogene tyrosine-protein kinase Src [K05704; EC 2.7.10.2]
  TICAM1 (104124355): TIR domain-containing adapter molecule 1 [K05842]
  SYK (104126918): LOW QUALITY PROTEIN: tyrosine-protein kinase SYK [K05855; EC 2.7.10.2]
  NECTIN1 (104125954): LOW QUALITY PROTEIN: nectin-1 [K06081]
  PPP1CC (104122715): LOW QUALITY PROTEIN: serine/threonine-protein phosphatase PP1-gamma catalytic subunit [K06269; EC 3.1.3.16]
  PPP1CB (104135633): serine/threonine-protein phosphatase PP1-beta catalytic subunit [K06269; EC 3.1.3.16]
  ITGB3 (104134605): integrin beta-3 [K06493]
  CD74 (104123523): HLA class II histocompatibility antigen gamma chain [K06505]
  104124734: HLA class II histocompatibility antigen, DRB1-16 beta chain-like [K06752]
  104126847: class II histocompatibility antigen, M alpha chain-like [K06752]
  104133710: class II histocompatibility antigen, B-L beta chain-like [K06752]
  MTOR (104133077): serine/threonine-protein kinase mTOR [K07203; EC 2.7.11.1]
  EIF4EBP1 (104127858): eukaryotic translation initiation factor 4E-binding protein 1 [K07205]
  TSC1 (104128282): hamartin isoform X1 [K07206]
  TSC2 (104127720): LOW QUALITY PROTEIN: tuberin [K07207]
  RHEB (104130996): GTP-binding protein Rheb [K07208]
  IKBKB (104135306): inhibitor of nuclear factor kappa-B kinase subunit beta [K07209; EC 2.7.11.10]
  IKBKE (104134342): inhibitor of nuclear factor kappa-B kinase subunit epsilon [K07211; EC 2.7.11.10]
  PTPN11 (104123916): tyrosine-protein phosphatase non-receptor type 11 [K07293; EC 3.1.3.48]
  104133393: tyrosine-protein phosphatase non-receptor type 11-like [K07293; EC 3.1.3.48]
  B2M (104130695): beta-2-microglobulin [K08055]
  PDIA3 (104125992): protein disulfide-isomerase A3 [K08056; EC 5.3.4.1]
  CALR3 (104124416): calreticulin-3 [K08057]
  104126145: cytochrome c [K08738]
  104132707: cytochrome c, somatic [K08738]
  POU2F3 (104125923): POU domain, class 2, transcription factor 3 [K09364]
  POU2F1 (104127774): POU domain, class 2, transcription factor 1 isoform X1 [K09364]
  IRF7 (104127102): interferon regulatory factor 7 [K09447]
  TRAF5 (104128738): TNF receptor-associated factor 5 [K09849]
  104130712: protein PML-like [K10054; EC 2.3.2.-]
  PML (104130714): LOW QUALITY PROTEIN: protein PML-like [K10054; EC 2.3.2.-]
  104126737: toll-like receptor 2 type-1 [K10159]
  TLR2 (104126791): LOW QUALITY PROTEIN: toll-like receptor 2 [K10159]
  JAK1 (104123929): LOW QUALITY PROTEIN: tyrosine-protein kinase JAK1 [K11217; EC 2.7.10.2]
  TYK2 (104132292): non-receptor tyrosine-protein kinase TYK2 [K11219; EC 2.7.10.2]
  STAT1 (104130544): signal transducer and activator of transcription 1-alpha/beta isoform X1 [K11220]
  104131876: C-C motif chemokine 5-like [K12499]
  RIGI (104135075): probable ATP-dependent RNA helicase DDX58 [K12646; EC 5.6.2.6]
  IFIH1 (104128023): interferon-induced helicase C domain-containing protein 1 [K12647; EC 5.6.2.6]
  MAVS (104126939): mitochondrial antiviral-signaling protein [K12648]
  STING1 (104131967): stimulator of interferon genes protein [K12654]
  CARD9 (104129369): caspase recruitment domain-containing protein 9 [K12794]
  ALYREF (104131198): THO complex subunit 4 [K12881]
  SRSF2 (104125303): serine/arginine-rich splicing factor 2/8 [K12891]
  SRSF3 (104131413): serine/arginine-rich splicing factor 3 [K12892]
  SRSF5 (104122074): serine/arginine-rich splicing factor 4/5/6 [K12893]
  104122104: serine/arginine-rich splicing factor 4/5/6 [K12893]
  SRSF6 (104125453): serine/arginine-rich splicing factor 4/5/6 [K12893]
  SRSF4 (104132563): serine/arginine-rich splicing factor 4/5/6 [K12893]
  SRSF7 (104131570): serine/arginine-rich splicing factor 7 [K12896]
  104131773: serine/arginine-rich splicing factor 7 [K12896]
  BAK1 (104125775): bcl-2 homologous antagonist/killer [K14021]
  SRPK1 (104125711): SRSF protein kinase 1 [K15409; EC 2.7.11.1]
  BIRC2 (104128906): baculoviral IAP repeat-containing protein 2 [K16060]
  EIF2AK2 (104124114): interferon-induced, double-stranded RNA-activated protein kinase [K16195; EC 2.7.11.1]
  CGAS (104125162): cyclic GMP-AMP synthase [K17834; EC 2.7.7.86]
  HCFC2 (104132729): host cell factor 2 [K27390]
  TAPBPL (104126587): tapasin-related protein [K28445]
